Organism: Triticum dicoccoides
Source: MapMan bin assignment (PLAZA 5.0) (part 2 of 2)

Glycosyltransferase, continued:
TRIDC7AG047190, TRIDC7AG047200, TRIDC7AG051460, TRIDC7AG051650, TRIDC7AG051680, TRIDC7AG057510, TRIDC7AG057530, TRIDC7AG057540, TRIDC7AG058730, TRIDC7AG059490, TRIDC7AG059500, TRIDC7AG059510, TRIDC7AG067610, TRIDC7AG068850, TRIDC7AG073730, TRIDC7AG077520, TRIDC7BG008150, TRIDC7BG010140, TRIDC7BG010150, TRIDC7BG012640, TRIDC7BG017070, TRIDC7BG021060, TRIDC7BG030030, TRIDC7BG034720, TRIDC7BG040050,
TRIDC7BG040490, TRIDC7BG040500, TRIDC7BG042230, TRIDC7BG042260, TRIDC7BG049900, TRIDC7BG049930, TRIDC7BG049940, TRIDC7BG049980, TRIDC7BG051430, TRIDC7BG052420, TRIDC7BG052470, TRIDC7BG055830, TRIDC7BG055860, TRIDC7BG057640, TRIDC7BG063210, TRIDC7BG067650, TRIDC7BG067660, TRIDC7BG068230

Transferase transferring alkyl or aryl group, other than methyl group (20):
LOC119266755, LOC119269365, LOC119287716, LOC119302459, LOC119308720, LOC119325973, LOC119329955, LOC119334119, LOC119335481, LOC119354756, LOC119363861, LOC119367846, TRIDC1AG007750, TRIDC2BG046310, TRIDC3BG014300, TRIDC3BG043770, TRIDC5AG003030, TRIDC6BG011950, TRIDC7AG050300, TRIDC7BG043460

Transferase transferring nitrogenous group (3):
TRIDC2BG040710 TRIDC3AG048710 TRIDC5AG009150

Transferase transferring phosphorus-containing group (933):
TRIDC2AG082000 TRIDC1AG023240 TRIDC2BG026930 LOC119274469 LOC119335563 LOC119304004 TRIDC6BG012010 TRIDC4AG046990 LOC119294928 LOC119309370 TRIDC5AG049220 TRIDC4BG021070 TRIDC2AG056220 TRIDC5BG003030 TRIDC3AG034390 TRIDC2AG079440 TRIDC5BG039690 TRIDC6BG043790 TRIDC1BG043220 LOC119276681 LOC119302255 TRIDC5AG062510 TRIDC1BG013210 LOC119355653 TRIDC5BG060630
TRIDC7AG077810 TRIDC3BG015270 TRIDC2BG029500 LOC119366049 TRIDC2BG064450 TRIDC3BG070440 TRIDC2BG091120 LOC119308851 TRIDC2BG008180 TRIDC5AG033580 TRIDC5BG078350 LOC119349333 TRIDC7AG053040 TRIDC4AG048920 LOC119329760 TRIDC2BG083480 TRIDC3BG002550 LOC119337527 TRIDC5AG056540 TRIDC6BG011930 TRIDC5AG069470 TRIDC3BG028430 LOC119279121 TRIDC6BG065920 LOC119320222
TRIDC5BG078610 TRIDC5AG040270 LOC119322897 LOC119366215 TRIDC1BG020700 LOC119279461 LOC119358463 TRIDC7AG064260 TRIDC6BG043170 LOC119311382 LOC119366414 LOC119270985 TRIDC2BG011520 TRIDC2BG074160 TRIDC7AG075880 LOC119352934 TRIDC3BG052450 TRIDC4BG008350 TRIDC7AG066940 TRIDC5AG070810 TRIDC4BG062990 TRIDC6AG056390 TRIDC7AG041450 TRIDC6AG026760 TRIDC5AG064530
TRIDC4AG067560 TRIDC1BG000320 LOC119341331 TRIDC4AG070530 TRIDC7BG052130 TRIDC5AG007920 TRIDC4BG005180 TRIDC2AG079410 TRIDC7BG065670 TRIDC2AG069410 TRIDC7AG068220 TRIDC4BG014390 LOC119328646 LOC119326290 TRIDC3BG007520 TRIDC3AG076020 TRIDC6AG037900 TRIDC2BG088190 TRIDC5AG011490 TRIDC2AG028920 TRIDC5BG080230 TRIDC5BG000700 TRIDC6BG069990 TRIDC3BG002470 LOC119303100
TRIDC5BG060590 LOC119283758 TRIDC1AG050900 TRIDC2BG008820 TRIDC4AG060560 LOC119321826 TRIDC7BG045720 TRIDC1BG027660 LOC119352277 TRIDC6AG002580 TRIDC1AG055740 TRIDC6AG054620 TRIDC3BG015280 TRIDC7AG006170 TRIDC3BG083880 TRIDC2AG081940 TRIDC7BG053400 TRIDC5BG077750 TRIDC5BG004750 TRIDC7AG075350 TRIDC2BG088180 TRIDC3BG004410 TRIDC5BG055660 TRIDC7AG061930 LOC119278257
TRIDC2AG002440 LOC119303346 TRIDC1AG000550 LOC119291840 TRIDC5BG024370 TRIDC5BG009490 TRIDC4AG068720 TRIDC3AG069740 LOC119282480 TRIDC3BG004400 TRIDC6AG054080 LOC119311074 TRIDC1AG038840 TRIDC3BG007660 LOC119368533 TRIDC6AG006330 LOC119340142 TRIDC4AG058490 TRIDC1AG062120 TRIDC5AG008040 LOC119355146 TRIDC5AG027700 TRIDC7AG009720 TRIDC3AG001440 LOC119320052
TRIDC6AG016100 TRIDC4AG061760 LOC119296412 TRIDC1AG000480 TRIDC2BG006480 TRIDC7AG060260 TRIDC6BG059260 TRIDC3BG065030 LOC119368752 TRIDC6AG016130 TRIDC4AG011970 LOC119332266 LOC119364727 TRIDC4AG071830 LOC119296963 TRIDC7AG055800 TRIDC1BG057900 TRIDC6AG004400 TRIDC4AG071540 TRIDC7BG056940 TRIDC4AG063970 TRIDC5BG009470 LOC119278667 TRIDC2AG006430 LOC119286490
TRIDC4BG055030 TRIDC2BG007890 LOC119330822 TRIDC1BG072680 TRIDC6AG022050 TRIDC1BG067490 TRIDC7AG016780 TRIDC5BG034940 TRIDC2BG074010 TRIDC2BG078010 TRIDC2AG067140 TRIDC1AG062140 TRIDC2AG002510 LOC119266591 TRIDC5BG001980 TRIDC7BG053570 TRIDC2BG084470 LOC119324798 TRIDC3BG010050 TRIDC6AG023190 TRIDC2BG084460 TRIDC3AG008750 TRIDC3BG010040 LOC119365964 TRIDC5BG042270
TRIDC7BG048130 TRIDC4AG053900 TRIDC7BG072540 LOC119314946 TRIDC3AG005680 TRIDC7BG038530 TRIDC3BG007630 TRIDC4BG014410 TRIDC6AG016180 TRIDC5AG030020 LOC119363364 TRIDC2AG004410 TRIDC3BG079980 LOC119274426 LOC119288341 TRIDC3BG004700 LOC119303213 TRIDC5BG035980 TRIDC4AG047330 TRIDC5AG069600 TRIDC7AG060170 TRIDC3BG024950 TRIDC2BG032540 TRIDC5AG064500 TRIDC5BG002350
TRIDC6BG004500 TRIDC3BG002320 LOC119334917 TRIDC5BG060600 TRIDC7AG019370 TRIDC7BG001130 TRIDC1AG000740 TRIDC2AG074010 TRIDC6BG000340 TRIDC5AG030580 LOC119302933 TRIDC4AG072470 TRIDC4BG005170 TRIDC7AG032230 TRIDC1AG037870 TRIDC2AG074000 TRIDC6BG002120 TRIDC5BG075750 LOC119274567 TRIDC6BG065480 TRIDC4AG061120 TRIDC4BG035800 TRIDC4BG001190 TRIDC5BG079750 TRIDC3BG004490
LOC119352296 TRIDC4BG008300 LOC119272243 LOC119290902 LOC119352722 TRIDC3AG069880 TRIDC2BG002120 TRIDC6BG052870 TRIDC1BG057820 LOC119270168 TRIDC6BG006200 LOC119276711 LOC119357130 TRIDC7AG014890 TRIDC6AG058950 TRIDC3BG083890 TRIDC6AG016110 TRIDC3BG002450 TRIDC3AG074030 TRIDC4BG038330 TRIDC6BG048640 LOC119335739 LOC119315814 TRIDC1BG046020 TRIDC5BG078360
LOC119321262 TRIDC2AG004420 TRIDC4BG060110 TRIDC2AG008810 TRIDC2BG083640 LOC119320830 TRIDC7AG071040 TRIDC6AG057170 LOC119266808 TRIDC3BG087740 TRIDC2BG034440 TRIDC3BG079770 LOC119366224 LOC119364257 TRIDC7AG029400 TRIDC1AG037920 TRIDC3BG013700 TRIDC7AG012250 TRIDC2BG009150 TRIDC7AG052410 TRIDC7AG014110 TRIDC2AG007790 LOC119356931 TRIDC4BG061400 LOC119354113
TRIDC4BG063220 TRIDC3AG007160 TRIDC6AG056150 TRIDC5BG042280 TRIDC3AG073980 TRIDC4AG006860 TRIDC1AG056370 TRIDC3BG054410 TRIDC4AG070680 TRIDC5BG007930 TRIDC3BG007580 TRIDC5BG009450 TRIDC6BG062950 LOC119320315 TRIDC7BG063160 TRIDC7AG001070 TRIDC6BG000550 LOC119276684 TRIDC5BG066900 TRIDC3BG007550 TRIDC3BG002100 LOC119301323 TRIDC7AG048410 TRIDC3AG005580 TRIDC1BG002530
LOC119308042 TRIDC6BG027200 TRIDC2AG075030 TRIDC5AG039930 TRIDC1AG035900 TRIDC3AG005630 LOC119278680 LOC119274175 LOC119325569 TRIDC2BG025730 TRIDC5AG004770 TRIDC4BG000480 TRIDC4AG070110 LOC119349083 TRIDC4AG041590 TRIDC6AG056050 TRIDC5BG035770 TRIDC2BG038760 TRIDC2BG057830 TRIDC4BG044290 TRIDC2AG010470 TRIDC6AG057820 TRIDC1BG008540 TRIDC3AG005590 TRIDC1AG017330
TRIDC3BG007600 TRIDC5BG035720 TRIDC3BG085360 TRIDC2AG012670 TRIDC5BG075160 TRIDC7AG068500 LOC119320140 LOC119328262 TRIDC4BG055090 LOC119276176 TRIDC6BG070010 LOC119349211 LOC119268766 LOC119267746 LOC119298712 TRIDC4AG054470 LOC119267411 TRIDC3BG078230 TRIDC6AG032390 TRIDC3AG070680 TRIDC6BG000030 TRIDC5AG006950 LOC119302617 LOC119325691 TRIDC7BG056910
TRIDC7AG002620 TRIDC6BG007170 TRIDC1AG001210 TRIDC2BG014200 TRIDC7BG033810 TRIDC5BG071100 TRIDC1BG016460 TRIDC1AG036150 TRIDC1BG017370 TRIDC5BG075010 TRIDC2BG090970 TRIDC7AG075300 LOC119289907 TRIDC6BG000440 TRIDC6BG007090 TRIDC7AG004320 TRIDC3AG005570 TRIDC4BG022510 TRIDC5AG057130 TRIDC7BG008140 TRIDC1BG044060 LOC119274636 TRIDC3BG000480 TRIDC5BG010460 TRIDC2AG002940
TRIDC7BG065700 LOC119318979 LOC119278450 TRIDC7AG015450 TRIDC3AG007440 TRIDC3BG070520 TRIDC6BG061620 TRIDC6BG071040 TRIDC3BG038810 TRIDC4BG060290 LOC119356932 TRIDC2BG004920 TRIDC7AG071070 TRIDC7AG048800 LOC119286790 TRIDC3BG002400 TRIDC7BG042580 TRIDC6BG009150 TRIDC4AG057220 LOC119323869 TRIDC7BG003310 TRIDC7AG069590 TRIDC7AG017840 TRIDC3AG004300 TRIDC7BG068220
TRIDC3AG003350 TRIDC7BG053440 TRIDC4AG047420 TRIDC7BG004150 TRIDC5AG064520 TRIDC7BG056990 TRIDC4BG044300 TRIDC2BG090980 TRIDC5BG009560 LOC119312019 LOC119316908 TRIDC6BG005790 LOC119274337 TRIDC6BG001590 TRIDC3BG007670 TRIDC7AG060370 TRIDC1BG062220 TRIDC7BG072400 TRIDC1AG017360 TRIDC6AG058700 LOC119274679 TRIDC1AG003400 TRIDC2BG077430 TRIDC2BG001870 TRIDC6BG028140
TRIDC2BG046300 TRIDC4AG070010 TRIDC7AG042650 TRIDC2AG010300 LOC119340930 LOC119274213 TRIDC7AG029430 TRIDC3BG082620 TRIDC4AG071670 TRIDC2BG081850 TRIDC2AG071680 TRIDC1AG063750 TRIDC7BG041550 TRIDC1AG001950 TRIDC7AG000080 TRIDC3BG082390 LOC119363301 TRIDC1AG017320 TRIDC2AG071890 LOC119335288 TRIDC3BG049810 TRIDC1AG053200 TRIDC4AG048090 TRIDC5AG008020 LOC119319990
TRIDC7AG021610 TRIDC3BG033730 TRIDC3BG038600 TRIDC6BG049350 LOC119362096 TRIDC7BG015980 TRIDC3BG009870 LOC119312878 TRIDC4AG070920 TRIDC7AG060390 TRIDC7AG074300 TRIDC5AG063760 TRIDC1AG050880 LOC119330184 LOC119266899 TRIDC7BG038960 TRIDC7BG009770 LOC119275579 TRIDC4AG012790 LOC119286866 TRIDC5AG023550 TRIDC1AG062150 TRIDC4BG027680 LOC119310407 TRIDC3BG055210
LOC119317633 TRIDC6AG050680 TRIDC3BG039880 TRIDC4AG043690 TRIDC7BG056960 TRIDC2AG020860 TRIDC7BG057970 LOC119270531 TRIDC1BG030460 TRIDC2AG081000 TRIDC2BG085810 TRIDC5BG082030 TRIDC5AG017020 TRIDC3AG059610 TRIDC3BG024940 TRIDC5BG007910 TRIDC1BG056770 TRIDC3AG048230 TRIDC3AG056790 TRIDC3AG005620 TRIDC2AG082020 TRIDC3BG002460 TRIDC7AG047450 TRIDC7BG055490 TRIDC1BG017320
TRIDC7AG076400 TRIDC3BG024170 TRIDC5AG047910 TRIDC6BG032730 TRIDC7AG003690 TRIDC3AG001460 TRIDC3BG002180 TRIDC6BG007220 TRIDC7AG032080 LOC119274573 TRIDC5BG045650 LOC119365229 TRIDC6BG000090 TRIDC2BG082140 TRIDC1BG002600 LOC119337806 TRIDC6AG026720 TRIDC2BG029580 TRIDC6BG022240 LOC119341974 TRIDC2BG059430 TRIDC3BG010190 TRIDC5BG081740 TRIDC4BG005410 TRIDC2BG009570
LOC119356656 TRIDC4AG052310 TRIDC1BG004180 TRIDC3AG001390 TRIDC1BG057840 LOC119275821 TRIDC7BG053500 TRIDC6BG066270 TRIDC4AG021950 TRIDC5BG033810 TRIDC6AG021420 TRIDC4AG048070 LOC119269505 TRIDC3AG024790 LOC119349452 TRIDC5AG049680 LOC119288443 TRIDC4AG035660 TRIDC3AG001380 TRIDC6AG053000 TRIDC5BG031930 TRIDC7BG022330 TRIDC2AG001020 TRIDC7AG034480 TRIDC4AG039600
LOC119294854 LOC119284967 TRIDC7AG020320 LOC119277897 TRIDC1BG005820 TRIDC5AG022020 TRIDC3AG007090 TRIDC5AG059480 TRIDC7AG051140 TRIDC1AG053950 LOC119362100 TRIDC5AG037600 TRIDC3AG001360 TRIDC7BG009060 TRIDC6AG050220 LOC119296779 TRIDC5BG009480 LOC119288234 LOC119308288 TRIDC3BG002270 LOC119323568 TRIDC2AG028860 TRIDC6BG006180 TRIDC3BG080280 TRIDC2AG075780
LOC119332286 TRIDC5AG009980 TRIDC5BG069270 TRIDC1BG070920 TRIDC6BG049330 TRIDC4BG061080 LOC119307445 TRIDC7AG000070 LOC119339260 TRIDC2BG002980 TRIDC3AG034150 TRIDC1AG050910 TRIDC5AG026750 LOC119312880 TRIDC7AG017830 TRIDC4AG069890 TRIDC1AG052940 TRIDC3AG073880 LOC119296822 TRIDC7AG046140 TRIDC2AG077050 TRIDC4BG013430 TRIDC6BG006080 TRIDC6AG016640 TRIDC7BG062500
TRIDC1BG064090 TRIDC6BG038750 TRIDC5AG041690 TRIDC6BG071310 TRIDC3BG007510 TRIDC3BG055880 TRIDC1AG059960 TRIDC5BG005080 LOC119301584 LOC119362089 TRIDC7BG056900 LOC119309138 TRIDC5BG021470 TRIDC1AG001240 LOC119274892 TRIDC2BG008790 TRIDC6BG006140 LOC119275490 LOC119356733 LOC119367358 TRIDC1BG071250 TRIDC5BG009460 LOC119302335 TRIDC3BG078850 TRIDC4AG035590
TRIDC6AG041430 TRIDC2BG006490 TRIDC6AG049530 TRIDC2AG081930 TRIDC3AG001600 TRIDC1AG050980 TRIDC7AG075090 TRIDC3BG057940 TRIDC5AG056530 TRIDC7BG076670 LOC119285418 TRIDC5BG077720 TRIDC6BG002860 TRIDC1BG000210 TRIDC5BG027950 TRIDC5BG044670 TRIDC3BG079140 LOC119330922 TRIDC4AG061950 TRIDC6BG006990 TRIDC1BG008570 TRIDC2AG004340 TRIDC4BG000820 TRIDC7AG055910 TRIDC3BG013150
TRIDC3AG070090 TRIDC3BG009510 TRIDC2BG002740 TRIDC3BG063430-5579 TRIDC3BG079990 TRIDC7AG003050 TRIDC2BG085440 LOC119319226 TRIDC4AG048590 LOC119323135 LOC119286540 TRIDC5AG074970 TRIDC5BG022510 TRIDC2AG035040 TRIDC2AG075060 LOC119355562 TRIDC3BG071900 LOC119354207 LOC119266649 TRIDC6BG058760 TRIDC1AG049870 TRIDC3AG069580 LOC119365866 TRIDC6BG000060 LOC119350630
TRIDC5AG007910 TRIDC5BG001160 TRIDC6BG065930 TRIDC3BG004440 TRIDC5AG053300 TRIDC2BG091040 TRIDC3AG058050 TRIDC6AG059860 TRIDC5BG009500 TRIDC2AG068330 LOC119274674 TRIDC4AG032330 LOC119368583 TRIDC2BG007900 TRIDC6AG061200 TRIDC2AG043890 TRIDC1BG071290 LOC119308290 TRIDC3AG002230 TRIDC7AG067540 TRIDC5BG066930 LOC119315288 LOC119338559 TRIDC6BG008800 LOC119319493
LOC119320249 TRIDC3AG007100 TRIDC6AG058960 LOC119365090 TRIDC2AG081620 TRIDC5BG045670 LOC119279199 TRIDC6BG065700 LOC119352143 TRIDC2AG068350 TRIDC5BG007920 TRIDC5BG080240 TRIDC7BG060220 LOC119336740 TRIDC4AG012050 LOC119361898 TRIDC3AG005610 TRIDC1BG057990 TRIDC3BG007640 TRIDC7AG055850 TRIDC1AG003310 TRIDC5AG077120 TRIDC3AG067650 TRIDC3AG001570 TRIDC2AG080760
TRIDC5BG076680 TRIDC3AG003700 TRIDC4BG001070 TRIDC4AG047720 LOC119271027 TRIDC3AG057110 TRIDC2BG091030 TRIDC2AG028730 TRIDC5BG011640 TRIDC3BG080010 TRIDC2BG080670 LOC119268762 TRIDC1AG016180 TRIDC6AG057180 TRIDC1BG055520 TRIDC4AG070900 TRIDC4BG016570 TRIDC2AG028810 TRIDC7AG019790 TRIDC7BG072390 TRIDC5AG033270 TRIDC3BG085950 LOC119317798 LOC119312941 TRIDC1AG050150
LOC119269768 TRIDC3BG002190 TRIDC3AG001560 LOC119287489 TRIDC1BG060480 TRIDC6AG042270 LOC119282454 TRIDC3BG010240 TRIDC4AG070550 TRIDC5AG067840 TRIDC1AG025340 LOC119334394 TRIDC1AG037890 TRIDC2BG076610 LOC119274306 TRIDC6BG000300 LOC119339485 TRIDC7BG015120 TRIDC7BG020300 TRIDC6BG063800 TRIDC7AG067580 TRIDC5BG057390 LOC119361724 TRIDC7AG008670 TRIDC1BG032130
LOC119295287 TRIDC7AG010280 TRIDC7BG004840 TRIDC1BG065410 LOC119319458 TRIDC2BG004670 TRIDC4AG046980 LOC119363434 TRIDC3AG019800 LOC119269226 LOC119368593 TRIDC7AG014400 TRIDC5BG035780 TRIDC7BG022090 TRIDC3BG002360 TRIDC4AG068850 TRIDC1BG000220 LOC119327696 TRIDC5AG047210 LOC119274669 TRIDC5AG006690 LOC119319146 TRIDC3AG070100 TRIDC3BG006870 LOC119356087
LOC119339013 TRIDC2BG080660 LOC119326501 TRIDC2AG023590 TRIDC4AG066640 TRIDC4AG071460 TRIDC3BG070530 LOC119364822 TRIDC7AG031070 LOC119332283 TRIDC3AG009420 LOC119337870 TRIDC2AG079400 LOC119289817 LOC119324187 TRIDC7AG014750 TRIDC5AG038590 LOC119330069 TRIDC3BG006850 LOC119332736 TRIDC4AG066050 TRIDC3AG019840 TRIDC7AG060440 TRIDC6AG002210 TRIDC1BG016470
TRIDC4AG064110 LOC119326274 TRIDC7BG059640 LOC119341159 TRIDC2AG071710 LOC119333018 TRIDC6AG004410 TRIDC3BG052320 TRIDC2AG007520 TRIDC7BG056400 LOC119285200 TRIDC3BG001910 LOC119267952 TRIDC7BG076920 LOC119286898 TRIDC4AG010100 TRIDC2AG055090 TRIDC4AG070740 TRIDC4AG068830 TRIDC2BG060710 TRIDC3AG002120 TRIDC3BG079030 TRIDC4BG029870 TRIDC4AG035620 TRIDC6AG013450
TRIDC3AG002400 TRIDC3BG052880 LOC119360567 LOC119328046 TRIDC7AG009510 TRIDC7BG055230 TRIDC6AG061240 TRIDC1BG039270 TRIDC2AG001630 TRIDC1AG029910 LOC119326310 LOC119271024 TRIDC5AG044100 TRIDC3BG002390 TRIDC5AG010170 TRIDC1AG022750 TRIDC4BG031180 TRIDC3BG002250 TRIDC7AG005540 TRIDC5AG010220 TRIDC5AG017010 TRIDC4AG040870 TRIDC3BG023850 TRIDC2AG039520 TRIDC6BG019360
TRIDC2AG075000 TRIDC3BG008530 TRIDC6BG072020 TRIDC7AG076710 TRIDC6BG006310 LOC119274678 LOC119326037 TRIDC4AG033070 TRIDC3BG016090 LOC119328340 TRIDC4AG060650 TRIDC5BG071090 TRIDC5BG034740 TRIDC2AG043400 LOC119300294 LOC119266657 TRIDC6BG004780 TRIDC3AG002040 TRIDC2AG068410 TRIDC1AG063380 TRIDC5BG005820 LOC119332095 TRIDC1AG007310 TRIDC5AG006960 LOC119291170
LOC119288669 TRIDC3BG007120 LOC119268534 TRIDC3BG009650 TRIDC6BG019400 LOC119279110 LOC119300822 TRIDC2AG011710

Transferase transferring sulfur-containing group (68):
- LOC119297856 (cytosolic sulfotransferase 5-like)
- TRIDC7BG015950
- TRIDC2AG022140
- TRIDC1BG055740
- TRIDC6AG003850
- TRIDC2AG005320
- TRIDC7BG058340
- TRIDC1AG049050
- LOC119368212 (cytosolic sulfotransferase 8-like)
- TRIDC3BG068650
- TRIDC6BG010290
- TRIDC2BG006840
- TRIDC7BG051680
- TRIDC7AG000240
- TRIDC1AG037530
- TRIDC3AG001020
- TRIDC3AG060820
- LOC119283996 (cytosolic sulfotransferase 13-like)
- LOC119356963 (flavonol 3-sulfotransferase-like)
- TRIDC4BG064270
- LOC119364945 (cytosolic sulfotransferase 8-like)
- LOC119282213 (cytosolic sulfotransferase 5-like)
- LOC119326992 (cytosolic sulfotransferase 12-like)
- TRIDC7AG059380
- TRIDC1BG060420
- TRIDC1BG006440
- LOC119362242 (cytosolic sulfotransferase 5-like)
- TRIDC1AG052780
- LOC119367043 (cytosolic sulfotransferase 5-like)
- LOC119358012 (cytosolic sulfotransferase 8-like)
- TRIDC2AG005950
- LOC119289043 (cytosolic sulfotransferase 5-like)
- TRIDC4AG065620
- LOC119289535 (cytosolic sulfotransferase 8-like)
- TRIDC7AG009220
- TRIDC3AG044950
- TRIDC2BG046200
- TRIDC2BG005910
- TRIDC3BG061990
- TRIDC6AG023370
- TRIDC3AG060830
- TRIDC4BG064260
- LOC119342187 (cytosolic sulfotransferase 12-like)
- TRIDC6AG023080
- TRIDC6BG064380
- LOC119361995 (cytosolic sulfotransferase 17-like)
- TRIDC3AG055410
- TRIDC2BG005900
- TRIDC6BG028090
- TRIDC7AG058910
- LOC119278456 (cytosolic sulfotransferase 17-like)
- TRIDC6AG038360
- LOC119364946 (cytosolic sulfotransferase 8-like)
- TRIDC1BG060400
- TRIDC6AG023380
- LOC119337820 (cytosolic sulfotransferase 17-like)
- TRIDC3BG050890
- TRIDC5AG051930
- TRIDC6AG055010
- TRIDC6BG014480
- LOC119281994 (cytosolic sulfotransferase 15-like)
- TRIDC4BG053370
- TRIDC1BG003190
- TRIDC2BG026040
- TRIDC1AG002360
- TRIDC2AG005940
- LOC119361718 (flavonol sulfotransferase-like)
- LOC119359714 (cytosolic sulfotransferase 8-like)

MapMan bin: Enzyme classification > EC_2 transferases
Identifier: 50.2
Parent bin: Enzyme classification
Child terms with annotated genes: Enzyme classification > EC_2 transferases > EC_2.1 transferase transferring one-carbon group (139); Enzyme classification > EC_2 transferases > EC_2.2 transferase transferring aldehyde or ketonic group (2); Enzyme classification > EC_2 transferases > EC_2.3 acyltransferase (255); Enzyme classification > EC_2 transferases > EC_2.4 glycosyltransferase (543); Enzyme classification > EC_2 transferases > EC_2.5 transferase transferring alkyl or aryl group, other than methyl group (20); Enzyme classification > EC_2 transferases > EC_2.6 transferase transferring nitrogenous group (3); Enzyme classification > EC_2 transferases > EC_2.7 transferase transferring phosphorus-containing group (933); Enzyme classification > EC_2 transferases > EC_2.8 transferase transferring sulfur-containing group (68)
